AGORA2 Escherichia coli ERR2221227: Transport, periplasmatic (part 1 of 2)
Organism: Escherichia coli ERR2221227
447 reactions.

- 1,5-Diaminopentane [extracellular space] ⇌ 1,5-Diaminopentane [periplasm]. 1,5-Diaminopentane diffusion extracellular to periplasm, no gene assigned.
- 1,5-Diaminopentane [cytosol] + H+ [periplasm] + L-lysine [periplasm] ⇌ 1,5-Diaminopentane [periplasm] + H+ [cytosol] + L-lysine [cytosol]. Lysine/Cadaverine antiporter, periplasmatic, no gene assigned.
- H+ [periplasm] + L-lysine [periplasm] ⇌ H+ [cytosol] + L-lysine [cytosol]. L-lysine reversible transport via proton symport, periplasmatic, no gene assigned.
- H+ [periplasm] + L-lysine [cytosol] → H+ [cytosol] + L-lysine [periplasm]. L-lysine transport out via proton antiport (cytoplasm to extracellular), periplasmatic, no gene assigned.
- L-lysine [extracellular space] ⇌ L-lysine [periplasm]. L-lysine diffusion extracellular to periplasm, no gene assigned.
- ATP [cytosol] + H2O [cytosol] + L-lysine [periplasm] → ADP [cytosol] + H+ [cytosol] + L-lysine [cytosol] + phosphate [cytosol]. L-lysine transport via ABC system, periplasmatic (EC 3.6.3.21), no gene assigned.
- 1,5-Diaminopentane [cytosol] → 1,5-Diaminopentane [periplasm]. 1,5-Diaminopentane (cadaverine) export, periplasmatic, no gene assigned.
- meso-2,6-Diaminoheptanedioate [extracellular space] ⇌ meso-2,6-Diaminoheptanedioate [periplasm]. meso-2,6-Diaminoheptanedioate diffusion extracellular to periplasm, no gene assigned.
- meso-2,6-Diaminoheptanedioate [periplasm] + H+ [periplasm] ⇌ meso-2,6-Diaminoheptanedioate [cytosol] + H+ [cytosol]. meso-2,6-Diaminoheptanedioate transport via proton symport, reversible, periplasmatic, no gene assigned.
- 2-Dehydro-3-deoxy-D-gluconate [extracellular space] ⇌ 2-Dehydro-3-deoxy-D-gluconate [periplasm]. 2-Dehydro-3-deoxy-D-gluconate diffusion extracellular to periplasm, no gene assigned.
- 2-Dehydro-3-deoxy-D-gluconate [periplasm] + H+ [periplasm] ⇌ 2-Dehydro-3-deoxy-D-gluconate [cytosol] + H+ [cytosol]. 2-dehydro-3-deoxy-D-gluconate transport via proton symport, reversible, periplasmatic, no gene assigned.
- 2-Hydroxyphenylacetate [extracellular space] ⇌ 2-Hydroxyphenylacetate [periplasm]. 2-Hydroxyphenylacetate diffusion extracellular to periplasm, no gene assigned.
- 2-Hydroxyphenylacetate [periplasm] + H+ [periplasm] ⇌ 2-Hydroxyphenylacetate [cytosol] + H+ [cytosol]. 2-Hydroxyphenylacetate transport in via proton symport reversible, periplasmatic, no gene assigned.
- 2-Oxobutanoate [extracellular space] ⇌ 2-Oxobutanoate [periplasm]. 2-Oxobutanoate diffusion extracellular to periplasm, no gene assigned.
- 2-Oxobutanoate [periplasm] + H+ [periplasm] ⇌ 2-Oxobutanoate [cytosol] + H+ [cytosol]. 2-Oxobutanoate transport via proton symport, reversible, periplasmatic, no gene assigned.
- 4-Aminobutanoate [extracellular space] ⇌ 4-Aminobutanoate [periplasm]. 4-Aminobutanoate diffusion extracellular to periplasm, no gene assigned.
- 4-Aminobutanoate [periplasm] + H+ [periplasm] → 4-Aminobutanoate [cytosol] + H+ [cytosol]. 4-aminobutyrate reversible transport in via proton symport, irreversible, periplasmatic, no gene assigned.
- 4-Aminobutanoate [cytosol] + L-glutamate [periplasm] ⇌ 4-Aminobutanoate [periplasm] + L-glutamate [cytosol]. 4-aminobutyrate/glutamate antiport, periplasmatic, no gene assigned.
- 4-Aminobenzoate [extracellular space] ⇌ 4-Aminobenzoate [periplasm]. 4-Aminobenzoate diffusion extracellular to periplasm, no gene assigned.
- 4-Aminobenzoate [periplasm] + H+ [periplasm] → 4-Aminobenzoate [cytosol] + H+ [cytosol]. 4-aminobenzoic acid transport via proton symport, periplasmatic, no gene assigned.
- 5-Methyltetrahydrofolate [extracellular space] ⇌ 5-Methyltetrahydrofolate [periplasm]. 5-Methyltetrahydrofolate diffusion extracellular to periplasm, no gene assigned.
- 7-Dehydrochenodeoxycholate [extracellular space] ⇌ 7-Dehydrochenodeoxycholate [periplasm]. 7-Dehydrochenodeoxycholate diffusion extracellular to periplasm, no gene assigned.
- 3alpha,12alpha-Dihydroxy-7-oxo-5beta-cholanate [extracellular space] ⇌ 3alpha,12alpha-Dihydroxy-7-oxo-5beta-cholanate [periplasm]. 3alpha,12alpha-Dihydroxy-7-oxo-5beta-cholanate diffusion extracellular to periplasm, no gene assigned.
- 3alpha,12alpha-Dihydroxy-7-oxo-5beta-cholanate [periplasm] + H+ [periplasm] ⇌ 3alpha,12alpha-Dihydroxy-7-oxo-5beta-cholanate [cytosol] + H+ [cytosol]. Bile acid transport, 7-Dehydrocholate, periplasmatic, no gene assigned.
- Acetoacetate [extracellular space] ⇌ Acetoacetate [periplasm]. acetoacetate diffusion extracellular to periplasm, no gene assigned.
- Acetoacetate [periplasm] + H+ [periplasm] ⇌ Acetoacetate [cytosol] + H+ [cytosol]. Acetoacetate Transport via Proton Symport, periplasmatic, no gene assigned.
- Acetaldehyde [extracellular space] ⇌ Acetaldehyde [periplasm]. acetaldehyde diffusion extracellular to periplasm, no gene assigned.
- Acetaldehyde [periplasm] ⇌ Acetaldehyde [cytosol]. Acetaldehyde Reversible Transport, periplasmatic, no gene assigned.
- N-acetyl-D-glucosamine [extracellular space] ⇌ N-acetyl-D-glucosamine [periplasm]. N-acetyl-D-glucosamine diffusion extracellular to periplasm, no gene assigned.
- N-acetyl-D-glucosamine [periplasm] + Phosphoenolpyruvate [cytosol] → N-acetyl-D-glucosamine 6-phosphate(2-) [cytosol] + Pyruvate [cytosol]. N-Acetyl-D-glucosamine transport via PEP:Pyr PTS, periplasmatic, no gene assigned.
- Acetate [extracellular space] ⇌ Acetate [periplasm]. acetate diffusion extracellular to periplasm, no gene assigned.
- Acetate [periplasm] ⇌ Acetate [cytosol]. acetate transporter, periplasmatic, no gene assigned.
- Adenosine [extracellular space] ⇌ Adenosine [periplasm]. Adenosine diffusion extracellular to periplasm, no gene assigned.
- Adenosine [periplasm] + H+ [periplasm] ⇌ Adenosine [cytosol] + H+ [cytosol]. Adenosine Transport Cnt3, periplasmatic, no gene assigned.
- Adenosylcobalamin [extracellular space] ⇌ Adenosylcobalamin [periplasm]. Adenosylcobalamin diffusion extracellular to periplasm, no gene assigned.
- Adenosylcobalamin [periplasm] + ATP [cytosol] + H2O [cytosol] → Adenosylcobalamin [cytosol] + ADP [cytosol] + H+ [cytosol] + phosphate [cytosol]. Adenosylcobalamin transport via ABC system, periplasmatic, no gene assigned.
- Adenosylcobalamin [cytosol] → Adenosylcobalamin [periplasm]. Release of B12 by SIMPle Diffusion, periplasmatic, no gene assigned.
- 2-Oxoglutarate [extracellular space] ⇌ 2-Oxoglutarate [periplasm]. 2-Oxoglutarate diffusion extracellular to periplasm, no gene assigned.
- 2-Oxoglutarate [periplasm] + H+ [periplasm] ⇌ 2-Oxoglutarate [cytosol] + H+ [cytosol]. 2-oxoglutarate reversible transport via symport, periplasmatic, no gene assigned.
- L-alanyl-L-aspartate [extracellular space] ⇌ L-alanyl-L-aspartate [periplasm]. L-alanyl-L-aspartate diffusion extracellular to periplasm, no gene assigned.
- L-alanyl-L-aspartate [periplasm] + ATP [cytosol] + H2O [cytosol] → ADP [cytosol] + L-alanyl-L-aspartate [cytosol] + H+ [cytosol] + phosphate [cytosol]. L-alanyl-L-aspartate transport via ABC system, periplasmatic, no gene assigned.
- L-alanyl-L-glutamine [extracellular space] ⇌ L-alanyl-L-glutamine [periplasm]. L-alanyl-L-glutamine diffusion extracellular to periplasm, no gene assigned.
- L-alanyl-L-glutamine [periplasm] + ATP [cytosol] + H2O [cytosol] → ADP [cytosol] + L-alanyl-L-glutamine [cytosol] + H+ [cytosol] + phosphate [cytosol]. L-alanyl-L-glutamine transport via ABC system, periplasmatic, no gene assigned.
- L-alanyl-L-glutamate [extracellular space] ⇌ L-alanyl-L-glutamate [periplasm]. L-alanyl-L-glutamate diffusion extracellular to periplasm, no gene assigned.
- L-alanyl-L-glutamate [periplasm] + ATP [cytosol] + H2O [cytosol] → ADP [cytosol] + L-alanyl-L-glutamate [cytosol] + H+ [cytosol] + phosphate [cytosol]. L-alanyl-L-glutamate transport via ABC system, periplasmatic, no gene assigned.
- L-alanylglycine [extracellular space] ⇌ L-alanylglycine [periplasm]. L-alanylglycine diffusion extracellular to periplasm, no gene assigned.
- L-alanylglycine [periplasm] + ATP [cytosol] + H2O [cytosol] → ADP [cytosol] + L-alanylglycine [cytosol] + H+ [cytosol] + phosphate [cytosol]. L-alanylglycine transport via ABC system, periplasmatic, no gene assigned.
- L-alanyl-L-histidine [extracellular space] ⇌ L-alanyl-L-histidine [periplasm]. L-alanyl-L-histidine diffusion extracellular to periplasm, no gene assigned.
- L-alanyl-L-histidine [periplasm] + ATP [cytosol] + H2O [cytosol] → ADP [cytosol] + L-alanyl-L-histidine [cytosol] + H+ [cytosol] + phosphate [cytosol]. L-alanyl-L-histidine transport via ABC system, periplasmatic, no gene assigned.
- L-alanyl-L-leucine [extracellular space] ⇌ L-alanyl-L-leucine [periplasm]. L-alanyl-L-leucine diffusion extracellular to periplasm, no gene assigned.
- L-alanyl-L-leucine [periplasm] + ATP [cytosol] + H2O [cytosol] → ADP [cytosol] + L-alanyl-L-leucine [cytosol] + H+ [cytosol] + phosphate [cytosol]. L-alanyl-L-leucine transport via ABC system, periplasmatic, no gene assigned.
- L-alanyl-L-threonine [extracellular space] ⇌ L-alanyl-L-threonine [periplasm]. L-alanyl-L-threonine diffusion extracellular to periplasm, no gene assigned.
- L-alanyl-L-threonine [periplasm] + ATP [cytosol] + H2O [cytosol] → ADP [cytosol] + L-alanyl-L-threonine [cytosol] + H+ [cytosol] + phosphate [cytosol]. L-alanyl-L-threonine transport via ABC system, periplasmatic, no gene assigned.
- D-alanine [extracellular space] ⇌ D-alanine [periplasm]. D-alanine diffusion extracellular to periplasm, no gene assigned.
- D-alanine [periplasm] + H+ [periplasm] → D-alanine [cytosol] + H+ [cytosol]. D-alanine transport in via proton symport (periplasm), no gene assigned.
- L-alanine [extracellular space] ⇌ L-alanine [periplasm]. L-alanine diffusion extracellular to periplasm, no gene assigned.
- L-alanine [periplasm] + H+ [periplasm] ⇌ L-alanine [cytosol] + H+ [cytosol]. L-Alanine Reversible Transport via Proton Symport, periplasmatic, no gene assigned.
- Allantoin [extracellular space] ⇌ Allantoin [periplasm]. Allantoin diffusion extracellular to periplasm, no gene assigned.
- Allantoin [periplasm] + H+ [periplasm] ⇌ Allantoin [cytosol] + H+ [cytosol]. Allatoin transport in via proton symport, periplasmatic, no gene assigned.
- L-arabinose [extracellular space] ⇌ L-arabinose [periplasm]. L-arabinose diffusion extracellular to periplasm, no gene assigned.
- L-arabinose [periplasm] + ATP [cytosol] + H2O [cytosol] → ADP [cytosol] + L-arabinose [cytosol] + H+ [cytosol] + phosphate [cytosol]. L-arabinose transport via ABC system, periplasmatic (EC 3.6.3.17), no gene assigned.
- Arbutin [extracellular space] ⇌ Arbutin [periplasm]. Arbutin diffusion extracellular to periplasm, no gene assigned.
- Arbutin [periplasm] + Phosphoenolpyruvate [cytosol] → Arbutin 6-phosphate [cytosol] + Pyruvate [cytosol]. arbutin transport via PEP:Pyr PTS, periplasmatic, no gene assigned.
- L-arginine [extracellular space] ⇌ L-arginine [periplasm]. L-arginine diffusion extracellular to periplasm, no gene assigned.
- L-arginine [periplasm] + ATP [cytosol] + H2O [cytosol] → ADP [cytosol] + L-arginine [cytosol] + H+ [cytosol] + phosphate [cytosol]. L-arginine transport via ABC system, periplasmatic (EC 3.6.3.21), no gene assigned.
- L-arginine [periplasm] + Ornithine [cytosol] ⇌ L-arginine [cytosol] + Ornithine [periplasm]. Y+Lat2 Utilized Transport, periplasmatic, no gene assigned.
- ATP [cytosol] + H2O [cytosol] + Ornithine [periplasm] → ADP [cytosol] + H+ [cytosol] + Ornithine [cytosol] + phosphate [cytosol]. ornithine transport via ABC system, periplasmatic (EC 3.6.3.21), no gene assigned.
- Ornithine [cytosol] + Putrescine [periplasm] ⇌ Ornithine [periplasm] + Putrescine [cytosol]. putrescine/ornithine antiporter, periplasmatic, no gene assigned.
- Ornithine [extracellular space] ⇌ Ornithine [periplasm]. Ornithine diffusion extracellular to periplasm, no gene assigned.
- Putrescine [cytosol] → Putrescine [periplasm]. putrescine excretion (cytosol to extracellular), periplasmatic, no gene assigned.
- ATP [cytosol] + H2O [cytosol] + Putrescine [periplasm] → ADP [cytosol] + H+ [cytosol] + phosphate [cytosol] + Putrescine [cytosol]. Putrescine-ABC transport, periplasmatic (EC 3.6.3.31), no gene assigned.
- H+ [periplasm] + Putrescine [periplasm] → H+ [cytosol] + Putrescine [cytosol]. putrescine transport in via proton symport, periplasmatic, no gene assigned.
- Putrescine [extracellular space] ⇌ Putrescine [periplasm]. Putrescine diffusion extracellular to periplasm, no gene assigned.
- L-asparagine [extracellular space] ⇌ L-asparagine [periplasm]. L-asparagine diffusion extracellular to periplasm, no gene assigned.
- L-asparagine [periplasm] + H+ [periplasm] ⇌ L-asparagine [cytosol] + H+ [cytosol]. L-asparagine reversible transport via proton symport, periplasmatic, no gene assigned.
- L-aspartate [extracellular space] ⇌ L-aspartate [periplasm]. L-aspartate diffusion extracellular to periplasm, no gene assigned.
- L-aspartate [periplasm] + ATP [cytosol] + H2O [cytosol] → ADP [cytosol] + L-aspartate [cytosol] + H+ [cytosol] + phosphate [cytosol]. L-aspartate transport via ABC system, periplasmatic (EC 3.6.3.21), no gene assigned.
- L-aspartate [periplasm] + 2 H+ [periplasm] → L-aspartate [cytosol] + 2 H+ [cytosol]. Aspartate transport via proton symport (2 H) irreversible, periplasmatic, no gene assigned.
- L-aspartate [periplasm] + 3 H+ [periplasm] → L-aspartate [cytosol] + 3 H+ [cytosol]. L-asparate transport via proton symport (3 H), periplasmatic, no gene assigned.
- Biotin [extracellular space] ⇌ Biotin [periplasm]. Biotin diffusion extracellular to periplasm, no gene assigned.
- Biotin [periplasm] ⇌ Biotin [cytosol]. Biotin uptake via permease (reversible), periplasmatic, no gene assigned.
- butanesulfonate [extracellular space] ⇌ butanesulfonate [periplasm]. butanesulfonate diffusion extracellular to periplasm, no gene assigned.
- ATP [cytosol] + butanesulfonate [periplasm] + H2O [cytosol] → ADP [cytosol] + butanesulfonate [cytosol] + H+ [cytosol] + phosphate [cytosol]. butanesulfonate transport via ABC system, periplasmatic, no gene assigned.
- Butyrate [extracellular space] ⇌ Butyrate [periplasm]. butyrate diffusion extracellular to periplasm, no gene assigned.
- Butyrate [periplasm] + H+ [periplasm] ⇌ Butyrate [cytosol] + H+ [cytosol]. Butyrate Transport via Proton Symport, Reversible, periplasmatic, no gene assigned.
- Benzamide [periplasm] + H+ [periplasm] ⇌ Benzamide [cytosol] + H+ [cytosol]. Benzamide transport via proton symport, periplasm, no gene assigned.
- benzoate [cytosol] → benzoate [periplasm]. beta-glucuronidase reaction product export Benzoate, periplasmatic, no gene assigned.
- benzoate [extracellular space] ⇌ benzoate [periplasm]. benzoate diffusion extracellular to periplasm, no gene assigned.
- chenodeoxycholate [extracellular space] ⇌ chenodeoxycholate [periplasm]. chenodeoxycholate diffusion extracellular to periplasm, no gene assigned.
- chenodeoxycholate [periplasm] + H+ [periplasm] ⇌ chenodeoxycholate [cytosol] + H+ [cytosol]. Bile acid transport, chenodeoxycholate, periplasmatic, no gene assigned.
- calcium(2+) [extracellular space] ⇌ calcium(2+) [periplasm]. calcium(2+) diffusion extracellular to periplasm (EC 3.6.3.8), no gene assigned.
- calcium(2+) [periplasm] + H+ [cytosol] → calcium(2+) [cytosol] + H+ [periplasm]. Calcium transport via proton antiport, irreversible, periplasmatic, no gene assigned.
- Cob(I)alamin [extracellular space] ⇌ Cob(I)alamin [periplasm]. Cob(I)alamin diffusion extracellular to periplasm, no gene assigned.
- ATP [cytosol] + Cob(I)alamin [periplasm] + H2O [cytosol] → ADP [cytosol] + Cob(I)alamin [cytosol] + H+ [cytosol] + phosphate [cytosol]. Cob(1)alamin transport via ABC system, periplasmatic (EC 3.6.3.33), no gene assigned.
- Cob(I)alamin [cytosol] → Cob(I)alamin [periplasm]. Cobalamin secretion, periplasmatic, no gene assigned.
- Cob(II)alamin [extracellular space] ⇌ Cob(II)alamin [periplasm]. Cob(II)alamin diffusion extracellular to periplasm, no gene assigned.
- ATP [cytosol] + Cob(II)alamin [periplasm] + H2O [cytosol] → ADP [cytosol] + Cob(II)alamin [cytosol] + H+ [cytosol] + phosphate [cytosol]. Cob(II)alamin transport via ABC system, periplasmatic, no gene assigned.
- ATP [cytosol] + Cadmium [cytosol] + H2O [cytosol] → ADP [cytosol] + Cadmium [periplasm] + H+ [cytosol] + phosphate [cytosol]. cadmium transport out via ABC system, periplasmatic, no gene assigned.
- Cadmium [extracellular space] ⇌ Cadmium [periplasm]. Cadmium diffusion extracellular to periplasm, no gene assigned.
- L-cysteinylglycine [extracellular space] ⇌ L-cysteinylglycine [periplasm]. L-cysteinylglycine diffusion extracellular to periplasm, no gene assigned.
- ATP [cytosol] + L-cysteinylglycine [periplasm] + H2O [cytosol] → ADP [cytosol] + L-cysteinylglycine [cytosol] + H+ [cytosol] + phosphate [cytosol]. L-cysteinylglycine transport via ABC system, periplasmatic, no gene assigned.
- Cholate [extracellular space] ⇌ Cholate [periplasm]. Cholate diffusion extracellular to periplasm, no gene assigned.
- Cholate [periplasm] + H+ [periplasm] ⇌ Cholate [cytosol] + H+ [cytosol]. Bile acid transport, cholate, periplasmatic, no gene assigned.
- Choline [extracellular space] ⇌ Choline [periplasm]. Choline diffusion extracellular to periplasm, no gene assigned.
- Choline [periplasm] + H+ [periplasm] ⇌ Choline [cytosol] + H+ [cytosol]. choline transport via proton symport, reversible, periplasmatic, no gene assigned.
- Citrate [extracellular space] ⇌ Citrate [periplasm]. Citrate diffusion extracellular to periplasm, no gene assigned.
- Citrate [periplasm] + Succinate [cytosol] ⇌ Citrate [cytosol] + Succinate [periplasm]. Citrate transport via succinate antiport, periplasmatic, no gene assigned.
- 2 H+ [periplasm] + Succinate [periplasm] → 2 H+ [cytosol] + Succinate [cytosol]. succinate transport via proton symport (2 H), periplasmatic, no gene assigned.
- 3 H+ [periplasm] + Succinate [periplasm] → 3 H+ [cytosol] + Succinate [cytosol]. Succintate transport via proton symport (3 H), periplasmatic, no gene assigned.
- Succinate [extracellular space] ⇌ Succinate [periplasm]. Succinate diffusion extracellular to periplasm, no gene assigned.
- ATP [cytosol] + 2 Citrate [periplasm] + Fe3+ [periplasm] + H2O [cytosol] → ADP [cytosol] + 2 Citrate [cytosol] + Fe3+ [cytosol] + H+ [cytosol] + phosphate [cytosol]. iron (III) dicitrate transport via ABC system, periplasmatic, no gene assigned.
- Chloride [extracellular space] ⇌ Chloride [periplasm]. Chloride diffusion extracellular to periplasm, no gene assigned.
- Chloride [periplasm] ⇌ Chloride [cytosol]. Major Facilitator(MFS) TCDB:2.A.1.14.6, periplasmatic, no gene assigned.
- CO2 [extracellular space] ⇌ CO2 [periplasm]. carbon dioxide diffusion extracellular to periplasm, no gene assigned.
- CO2 [periplasm] ⇌ CO2 [cytosol]. CO2 Transporter via Diffusion, periplasmatic, no gene assigned.
- Co2+ [extracellular space] ⇌ Co2+ [periplasm]. Co2+ diffusion extracellular to periplasm, no gene assigned.
- Co2+ [cytosol] ⇌ Co2+ [periplasm]. cobalt transport in/out via permease (no H+), periplasmatic, no gene assigned.
- L-Carnitine [extracellular space] ⇌ L-Carnitine [periplasm]. L-Carnitine diffusion extracellular to periplasm, no gene assigned.
- L-Carnitine [periplasm] + gamma-butyrobetaine [cytosol] ⇌ L-Carnitine [cytosol] + gamma-butyrobetaine [periplasm]. Carnitine/butyrobetaine antiporter, periplasmatic, no gene assigned.
- gamma-butyrobetaine [extracellular space] ⇌ gamma-butyrobetaine [periplasm]. gamma-butyrobetaine diffusion extracellular to periplasm, no gene assigned.
- cytosine [extracellular space] ⇌ cytosine [periplasm]. cytosine diffusion extracellular to periplasm, no gene assigned.
- cytosine [periplasm] + H+ [periplasm] → cytosine [cytosol] + H+ [cytosol]. cytosine transport in via proton symport, periplasmatic, no gene assigned.
- crotonobetaine [extracellular space] ⇌ crotonobetaine [periplasm]. crotonobetaine diffusion extracellular to periplasm, no gene assigned.
- crotonobetaine [cytosol] → crotonobetaine [periplasm]. Crotonobetaine transport, periplasmatic, no gene assigned.
- Cu2+ [extracellular space] ⇌ Cu2+ [periplasm]. Cu2+ diffusion extracellular to periplasm, no gene assigned.
- ATP [cytosol] + Cu2+ [periplasm] + H2O [cytosol] → ADP [cytosol] + Cu2+ [cytosol] + H+ [cytosol] + phosphate [cytosol]. Copper transport via ABC system, periplasmatic, no gene assigned.
- ATP [cytosol] + Cu2+ [cytosol] + H2O [cytosol] → ADP [cytosol] + Cu2+ [periplasm] + H+ [cytosol] + phosphate [cytosol]. Copper export via ATPase, periplasmatic, no gene assigned.
- Cytidine [extracellular space] ⇌ Cytidine [periplasm]. Cytidine diffusion extracellular to periplasm, no gene assigned.
- Cytidine [periplasm] + H+ [periplasm] → Cytidine [cytosol] + H+ [cytosol]. cytidine transport in via proton symport, periplasmatic, no gene assigned.
- Cytidine [periplasm] + Sodium [periplasm] → Cytidine [cytosol] + Sodium [cytosol]. Cytidine Transport in via Sodium Symport, periplasmatic, no gene assigned.
- 2-deoxyadenosine [extracellular space] ⇌ 2-deoxyadenosine [periplasm]. 2-deoxyadenosine diffusion extracellular to periplasm, no gene assigned.
- 2-deoxyadenosine [periplasm] + H+ [periplasm] ⇌ 2-deoxyadenosine [cytosol] + H+ [cytosol]. deoxyadenosine transport in via proton symport reversible, periplasmatic, no gene assigned.
- Deoxycytidine [extracellular space] ⇌ Deoxycytidine [periplasm]. Deoxycytidine diffusion extracellular to periplasm, no gene assigned.
- Deoxycytidine [periplasm] + H+ [periplasm] ⇌ Deoxycytidine [cytosol] + H+ [cytosol]. deoxycytidine transport in via proton symport reversible, periplasmatic, no gene assigned.
- Deoxyguanosine [extracellular space] ⇌ Deoxyguanosine [periplasm]. Deoxyguanosine diffusion extracellular to periplasm, no gene assigned.
- Deoxyguanosine [periplasm] + H+ [periplasm] → Deoxyguanosine [cytosol] + H+ [cytosol]. deoxyguanosine transport in via proton symport, periplasmatic, no gene assigned.
- Deoxyinosine [extracellular space] ⇌ Deoxyinosine [periplasm]. Deoxyinosine diffusion extracellular to periplasm, no gene assigned.
- Deoxyinosine [periplasm] + H+ [periplasm] → Deoxyinosine [cytosol] + H+ [cytosol]. deoxyinosine transport in via proton symport, periplasmatic, no gene assigned.
- Dimethylamine [extracellular space] ⇌ Dimethylamine [periplasm]. Dimethylamine diffusion extracellular to periplasm, no gene assigned.
- Dimethylamine [periplasm] + H+ [periplasm] ⇌ Dimethylamine [cytosol] + H+ [cytosol]. Dimethylamine transport via proton symport, reversible, periplasmatic, no gene assigned.
- 2-deoxy-D-ribose [extracellular space] ⇌ 2-deoxy-D-ribose [periplasm]. 2-deoxy-D-ribose diffusion extracellular to periplasm, no gene assigned.
- ATP [cytosol] + 2-deoxy-D-ribose [periplasm] + H2O [cytosol] → ADP [cytosol] + 2-deoxy-D-ribose [cytosol] + H+ [cytosol] + phosphate [cytosol]. Deoxyribose transport via ABC system, periplasmatic, no gene assigned.
- Deoxyuridine [extracellular space] ⇌ Deoxyuridine [periplasm]. Deoxyuridine diffusion extracellular to periplasm, no gene assigned.
- Deoxyuridine [periplasm] + H+ [periplasm] → Deoxyuridine [cytosol] + H+ [cytosol]. deoxyuridine transport in via proton symport, periplasmatic, no gene assigned.
- Ethanolamine [extracellular space] ⇌ Ethanolamine [periplasm]. etha[c] diffusion extracellular to periplasm, no gene assigned.
- Ethanolamine [periplasm] + H+ [periplasm] → Ethanolamine [cytosol] + H+ [cytosol]. Ethanolamine transport in via proton symport, periplasmatic, no gene assigned.
- ethanesulfonate [extracellular space] ⇌ ethanesulfonate [periplasm]. ethanesulfonate diffusion extracellular to periplasm, no gene assigned.
- ATP [cytosol] + ethanesulfonate [periplasm] + H2O [cytosol] → ADP [cytosol] + ethanesulfonate [cytosol] + H+ [cytosol] + phosphate [cytosol]. ethanesulfonate transport via ABC system, periplasmatic, no gene assigned.
- Ethanol [extracellular space] ⇌ Ethanol [periplasm]. ethanol diffusion extracellular to periplasm, no gene assigned.
- Ethanol [periplasm] + H+ [periplasm] ⇌ Ethanol [cytosol] + H+ [cytosol]. ethanol reversible transport via proton symport, periplasmatic, no gene assigned.
- formaldehyde [extracellular space] ⇌ formaldehyde [periplasm]. formaldehyde diffusion extracellular to periplasm, no gene assigned.
- formaldehyde [periplasm] ⇌ formaldehyde [cytosol]. Free Diffusion, periplasmatic, no gene assigned.
- Fe2+ [extracellular space] ⇌ Fe2+ [periplasm]. Fe2+ diffusion extracellular to periplasm, no gene assigned.
- ATP [cytosol] + Fe2+ [periplasm] + H2O [cytosol] → ADP [cytosol] + Fe2+ [cytosol] + H+ [cytosol] + phosphate [cytosol]. iron (II) transport via ABC system, periplasmatic, no gene assigned.
- Fe3+ [extracellular space] ⇌ Fe3+ [periplasm]. Fe3+ diffusion extracellular to periplasm, no gene assigned.
- ATP [cytosol] + Fe3+ [periplasm] + H2O [cytosol] → ADP [cytosol] + Fe3+ [cytosol] + H+ [cytosol] + phosphate [cytosol]. iron (III) transport via ABC system, periplasmatic (EC 3.6.3.30), no gene assigned.
- Fe3+ [periplasm] → Fe3+ [cytosol]. iron III transport, periplasmatic, no gene assigned.
- Ferrichrome [extracellular space] ⇌ Ferrichrome [periplasm]. Ferrichrome diffusion extracellular to periplasm, no gene assigned.
- ATP [cytosol] + Ferrichrome [periplasm] + H2O [cytosol] → ADP [cytosol] + Ferrichrome [cytosol] + H+ [cytosol] + phosphate [cytosol]. Ferrichrome transport via ABC module, periplasmatic (EC 3.6.3.34), no gene assigned.
- Folate [cytosol] → Folate [periplasm]. Folate secretion, periplasmatic, no gene assigned.
- Folate [extracellular space] ⇌ Folate [periplasm]. Folate diffusion extracellular to periplasm, no gene assigned.
- Formate [extracellular space] ⇌ Formate [periplasm]. Formate diffusion extracellular to periplasm, no gene assigned.
- Formate [periplasm] + H+ [periplasm] ⇌ Formate [cytosol] + H+ [cytosol]. formate transport in via proton symport, periplasmatic, no gene assigned.
- D-Fructuronate [extracellular space] ⇌ D-Fructuronate [periplasm]. D-Fructuronate diffusion extracellular to periplasm, no gene assigned.
- D-Fructuronate [periplasm] + H+ [periplasm] ⇌ D-Fructuronate [cytosol] + H+ [cytosol]. D-fructuronate transport via proton symport, reversible, periplasmatic, no gene assigned.
- D-Fructose [extracellular space] ⇌ D-Fructose [periplasm]. D-Fructose diffusion extracellular to periplasm, no gene assigned.
- D-Fructose [periplasm] + Phosphoenolpyruvate [cytosol] → D-Fructose 1-phosphate [cytosol] + Pyruvate [cytosol]. D-fructose transport via PEP:Pyr PTS, periplasmatic, no gene assigned.
- L-Fucose 1-phosphate [extracellular space] ⇌ L-Fucose 1-phosphate [periplasm]. L-Fucose 1-phosphate diffusion extracellular to periplasm, no gene assigned.
- L-Fucose 1-phosphate [periplasm] + 2 phosphate [cytosol] ⇌ L-Fucose 1-phosphate [cytosol] + 2 phosphate [periplasm]. Fucose 1-phosphate transport via phosphate antiport, periplasmatic, no gene assigned.
- Fumarate [extracellular space] ⇌ Fumarate [periplasm]. Fumarate diffusion extracellular to periplasm, no gene assigned.
- Fumarate [periplasm] + 2 H+ [periplasm] → Fumarate [cytosol] + 2 H+ [cytosol]. Fumarate transport via proton symport (2 H), periplasmatic, no gene assigned.
- Fumarate [cytosol] ⇌ Fumarate [periplasm]. Fumarate transport via diffusion, periplasmatic, no gene assigned.
- Fumarate [periplasm] + H+ [periplasm] → Fumarate [cytosol] + H+ [cytosol]. fumarate irreversible transport via symport, periplasmatic, no gene assigned.
- D-Glucose 6-phosphate [extracellular space] ⇌ D-Glucose 6-phosphate [periplasm]. D-Glucose 6-phosphate diffusion extracellular to periplasm, no gene assigned.
- D-Glucose 6-phosphate [periplasm] + 2 phosphate [cytosol] → D-Glucose 6-phosphate [cytosol] + 2 phosphate [periplasm]. Glucose-6-phosphate transport via phosphate antiport, periplasmatic, no gene assigned.
- D-Galactonate [extracellular space] ⇌ D-Galactonate [periplasm]. D-Galactonate diffusion extracellular to periplasm, no gene assigned.
- D-Galactonate [periplasm] + H+ [periplasm] ⇌ D-Galactonate [cytosol] + H+ [cytosol]. D-galactonate transport via proton symport, reversible, periplasmatic, no gene assigned.
- D-Galactarate [extracellular space] ⇌ D-Galactarate [periplasm]. D-Galactarate diffusion extracellular to periplasm, no gene assigned.
- D-Galactarate [periplasm] + H+ [periplasm] ⇌ D-Galactarate [cytosol] + H+ [cytosol]. galactarate transport in via proton symport, periplasmatic, no gene assigned.
- galactitol [extracellular space] ⇌ galactitol [periplasm]. galactitol diffusion extracellular to periplasm, no gene assigned.
- galactitol [periplasm] + Phosphoenolpyruvate [cytosol] → Galactitol 1-phosphate [cytosol] + Pyruvate [cytosol]. Galactitol transport via PEP:Pyr PTS, periplasmatic, no gene assigned.
- D-Galacturonate [cytosol] + H+ [cytosol] ⇌ D-Galacturonate [periplasm] + H+ [periplasm]. galacturonate transport in via proton symport, periplasmatic, no gene assigned.
- D-Galacturonate [extracellular space] ⇌ D-Galacturonate [periplasm]. D-Galacturonate diffusion extracellular to periplasm, no gene assigned.
- D-Galactose [extracellular space] ⇌ D-Galactose [periplasm]. D-Galactose diffusion extracellular to periplasm, no gene assigned.
- ATP [cytosol] + D-Galactose [periplasm] + H2O [cytosol] → ADP [cytosol] + D-Galactose [cytosol] + H+ [cytosol] + phosphate [cytosol]. D-galactose transport via ABC system, periplasmatic (EC 3.6.3.17), no gene assigned.
- D-Galactose [periplasm] + 2 H+ [periplasm] ⇌ D-Galactose [cytosol] + 2 H+ [cytosol]. D-Galactose Transport via Proton Symport, periplasmatic, no gene assigned.
- D-Glucosamine [extracellular space] ⇌ D-Glucosamine [periplasm]. D-Glucosamine diffusion extracellular to periplasm, no gene assigned.
- D-Glucosamine [periplasm] + Phosphoenolpyruvate [cytosol] → D-Glucosamine 6-phosphate [cytosol] + Pyruvate [cytosol]. D-glucosamine transport via PEP:Pyr PTS, periplasmatic, no gene assigned.
- gamma-butyrobetaine [cytosol] → gamma-butyrobetaine [periplasm]. gamma-butyrobetaine transport, periplasmatic, no gene assigned.
- D-gluconate [extracellular space] ⇌ D-gluconate [periplasm]. D-gluconate diffusion extracellular to periplasm, no gene assigned.
- D-gluconate [periplasm] + H+ [periplasm] ⇌ D-gluconate [cytosol] + H+ [cytosol]. D-gluconate transport via proton symport, reversible, periplasmatic, no gene assigned.
- D-glucarate(2-) [extracellular space] ⇌ D-glucarate(2-) [periplasm]. D-glucarate(2-) diffusion extracellular to periplasm, no gene assigned.
- D-glucarate(2-) [periplasm] + H+ [periplasm] ⇌ D-glucarate(2-) [cytosol] + H+ [cytosol]. glucarate transport in via proton symport, periplasmatic, no gene assigned.
- D-glucuronate [extracellular space] ⇌ D-glucuronate [periplasm]. D-glucuronate diffusion extracellular to periplasm, no gene assigned.
- D-glucuronate [periplasm] + H+ [periplasm] ⇌ D-glucuronate [cytosol] + H+ [cytosol]. glucuronate transport in via proton symport, periplasmatic, no gene assigned.
- D-glucose [extracellular space] ⇌ D-glucose [periplasm]. D-glucose diffusion extracellular to periplasm, no gene assigned.
- ATP [cytosol] + D-glucose [periplasm] + H2O [cytosol] → ADP [cytosol] + D-glucose [cytosol] + H+ [cytosol] + phosphate [cytosol]. D-glucose transport via ABC system, periplasmatic (EC 3.6.3.17), no gene assigned.
- D-glucose [periplasm] + Phosphoenolpyruvate [cytosol] → D-Glucose 6-phosphate [cytosol] + Pyruvate [cytosol]. D-glucose transport via PEP:Pyr PTS, periplasmatic, no gene assigned.
- D-glucose [periplasm] + H+ [periplasm] → D-glucose [cytosol] + H+ [cytosol]. D-glucose transport in via proton symport, periplasmatic, no gene assigned.
- L-glutamine [extracellular space] ⇌ L-glutamine [periplasm]. L-glutamine diffusion extracellular to periplasm, no gene assigned.
- ATP [cytosol] + L-glutamine [periplasm] + H2O [cytosol] → ADP [cytosol] + L-glutamine [cytosol] + H+ [cytosol] + phosphate [cytosol]. L-glutamine transport via ABC system, periplasmatic (EC 3.6.3.21), no gene assigned.
- L-glutamine [periplasm] + H+ [periplasm] ⇌ L-glutamine [cytosol] + H+ [cytosol]. L-glutamine reversible transport via proton symport, periplasmatic, no gene assigned.
- L-glutamate [extracellular space] ⇌ L-glutamate [periplasm]. L-glutamate diffusion extracellular to periplasm, no gene assigned.
- ATP [cytosol] + L-glutamate [periplasm] + H2O [cytosol] → ADP [cytosol] + L-glutamate [cytosol] + H+ [cytosol] + phosphate [cytosol]. L-glutamate transport via ABC system, periplasmatic (EC 3.6.3.21), no gene assigned.
- L-glutamate [periplasm] + H+ [periplasm] → L-glutamate [cytosol] + H+ [cytosol]. L-glutamate transport in via proton symport, periplasmatic, no gene assigned.
- L-glutamate [periplasm] + Sodium [periplasm] → L-glutamate [cytosol] + Sodium [cytosol]. Major Facilitator (Mfs) Tcdb:2.A.18.6.3, periplasmatic, no gene assigned.
- Glycyl-L-asparagine [extracellular space] ⇌ Glycyl-L-asparagine [periplasm]. Glycyl-L-asparagine diffusion extracellular to periplasm, no gene assigned.
- ATP [cytosol] + Glycyl-L-asparagine [periplasm] + H2O [cytosol] → ADP [cytosol] + Glycyl-L-asparagine [cytosol] + H+ [cytosol] + phosphate [cytosol]. Glycyl-L-asparagine transport via ABC system, periplasmatic, no gene assigned.
- Glycyl-L-aspartate [extracellular space] ⇌ Glycyl-L-aspartate [periplasm]. Glycyl-L-aspartate diffusion extracellular to periplasm, no gene assigned.
- ATP [cytosol] + Glycyl-L-aspartate [periplasm] + H2O [cytosol] → ADP [cytosol] + Glycyl-L-aspartate [cytosol] + H+ [cytosol] + phosphate [cytosol]. Glycyl-L-aspartate transport via ABC system, periplasmatic, no gene assigned.
- glycine betaine [extracellular space] ⇌ glycine betaine [periplasm]. glycine betaine diffusion extracellular to periplasm, no gene assigned.
- ATP [cytosol] + glycine betaine [periplasm] + H2O [cytosol] → ADP [cytosol] + glycine betaine [cytosol] + H+ [cytosol] + phosphate [cytosol]. Glycine betaine transport via ABC system, periplasmatic, no gene assigned.
- glycine betaine [periplasm] + H+ [periplasm] ⇌ glycine betaine [cytosol] + H+ [cytosol]. Glycine betaine transport via proton symport, reversible, periplasmatic, no gene assigned.
- Glycerol 3-phosphate [extracellular space] ⇌ Glycerol 3-phosphate [periplasm]. Glycerol 3-phosphate diffusion extracellular to periplasm, no gene assigned.
- ATP [cytosol] + Glycerol 3-phosphate [periplasm] + H2O [cytosol] → ADP [cytosol] + Glycerol 3-phosphate [cytosol] + H+ [cytosol] + phosphate [cytosol]. sn-Glycerol 3-phosphate transport via ABC system, periplasmatic (EC 3.6.3.20), no gene assigned.
- Glycerol 3-phosphate [periplasm] + H+ [periplasm] → Glycerol 3-phosphate [cytosol] + H+ [cytosol]. glycerol-3-phosphate transport in via proton symport irreversible, periplasmatic, no gene assigned.
- glycolate [extracellular space] ⇌ glycolate [periplasm]. glycolate diffusion extracellular to periplasm, no gene assigned.
- glycolate [periplasm] + H+ [periplasm] ⇌ glycolate [cytosol] + H+ [cytosol]. glycolate transport via proton symport, reversible, periplasmatic, no gene assigned.
- Gly-Cys [extracellular space] ⇌ Gly-Cys [periplasm]. Gly-Cys diffusion extracellular to periplasm, no gene assigned.
- ATP [cytosol] + Gly-Cys [periplasm] + H2O [cytosol] → ADP [cytosol] + Gly-Cys [cytosol] + H+ [cytosol] + phosphate [cytosol]. Gly-Cys ABC transporter, periplasmatic, no gene assigned.
- Glycerol [extracellular space] ⇌ Glycerol [periplasm]. Glycerol diffusion extracellular to periplasm, no gene assigned.
- Glycerol [cytosol] ⇌ Glycerol [periplasm]. Glycerol Transport via Channel, periplasmatic, no gene assigned.